Nucleotide metabolism > pyrimidines > salvage pathway
Vaccinium macrocarpon, MapMan bin assignment (PLAZA 5.0)

Identifier: 6.2.2
Parent bin: Nucleotide metabolism > pyrimidines
Child terms with annotated genes: Nucleotide metabolism > pyrimidines > salvage pathway > uridine/cytidine kinase (UCK) (4); Nucleotide metabolism > pyrimidines > salvage pathway > uracil phosphoribosyltransferase (UPP) (1)

Nucleotide metabolism > pyrimidines > salvage pathway > uridine/cytidine kinase (UCK) (4):
- vmacro05882
- vmacro05949
- vmacro09614
- vmacro18335

Nucleotide metabolism > pyrimidines > salvage pathway > uracil phosphoribosyltransferase (UPP) (1):
vmacro08634
